MapMan bin: Solute transport > carrier-mediated transport > DMT superfamily > NST-TPT group > nucleotide sugar transporter (GONST1/2/3/4)
Species: Brassica rapa
Database: MapMan bin assignment (PLAZA 5.0)
Identifier: 24.2.1.1.4
Parent bin: Solute transport > carrier-mediated transport > DMT superfamily > NST-TPT group

Genes assigned to this bin (8):
- BraA02t05547Z
- BraA03t10290Z
- BraA07t29298Z
- BraA07t31726Z
- BraA09t37503Z
- BraA09t41988Z
- BraA10t42848Z
- BraA10t44053Z
